A KEGG organism pathway
Organism: Sturnus vulgaris (common starling) (Eukaryotes > Animals > Birds > Passeriformes)
The steps and any description are KEGG's general ones. This genome's genes are matched to them by orthology.

Interactions and regulation (reference wiring, genes placed by orthology)
- Key: -> activation, -| inhibition, => induced expression, =| repressed expression, --- binding, -+- dissociation, ..> indirect effect, -/- lost interaction, ... state change.
- TGFBR1/TGFBR2/106850468 [TGFBR2] phosphorylates SMAD2/SMAD3
- the complex of SH3KBP1 + SH3GL1 group (SH3GL1, SH3GL3, SH3GL2, SH3GLB1, SH3GLB2) + CBL/CBLB --- EGFR group (EGFR, PDGFRA, FGFR2, FGFR3, FGFR4, IGF1R)
- the complex of EPN3/EPN2 + EPS15/EPS15L1 --- EGFR group
- the complex of CLTA group (CLTA, CLTB, CLTC, CLTCL1) + AP2A2 group (AP2A2, AP2B1, AP2M1, AP2S1) --- EHD2
- CBL group (CBL, CBLB, NEDD4, NEDD4L, MDM2, TRAF6, ITCH, SMURF1, SMURF2, WWP1) ubiquitinates EGFR group
- The complex of GRK7 group (GRK7, GRK3, GRK2, GRK6, GRK5, GRK4) + ARRB1 phosphorylates CXCR4 group (CXCR4, 106854432 [CCR5], 106854486 [CCR5], 106860274 [CXCR2])
- RHOA --- IL2RB/IL2RG/106864236 [IL2RA]
- SRC phosphorylates CAV1/CAV2/CAV3
- RAB11FIP2/RAB11FIP1/RAB11FIP5 --- RAB11A/RAB11B/106861142 [RAB11A]
- EHD3 --- RBSN
- RBSN --- RAB4A
- RAB4A --- RUFY1/RUFY2
- VPS45 --- RBSN
- CHMP5 --- VPS4B/VPS4A
- VPS4B/VPS4A --- VTA1
- CHMP7 --- CHMP4B/CHMP4C
- CHMP4B/CHMP4C --- PDCD6IP
- CHMP1B/CHMP1A --- the complex of VPS4B/VPS4A + VTA1; CHMP2A/CHMP2B
- HGS --- STAM2/STAM
- MVB12B --- PDCD6IP

Genes
- ARF6 (106858953): ADP-ribosylation factor 6 [K07941]
- PIP5K1C (106857990): phosphatidylinositol 4-phosphate 5-kinase type-1 gamma-like isoform X1 [K00889; EC 2.7.1.68]
- PIP5K1A (106863783): phosphatidylinositol 4-phosphate 5-kinase type-1 alpha-like [K00889; EC 2.7.1.68]
- PIP5K1B (106849152): phosphatidylinositol 4-phosphate 5-kinase type-1 beta isoform X1 [K00889; EC 2.7.1.68]
- PLD1 (106859639): phospholipase D1 isoform X1 [K01115; EC 3.1.4.4]
- DNM3 (106852274): dynamin-3 [K01528; EC 3.6.5.5]
- DNM1 (106851318): dynamin-1 isoform X1 [K01528; EC 3.6.5.5]
- DNM2 (106863691): dynamin-2 [K23484; EC 3.6.5.5]
- CLTA (106859666): clathrin light chain A [K04644]
- CLTB (106852997): clathrin light chain B isoform X1 [K04645]
- CLTC (106853313): clathrin heavy chain 1 [K04646]
- CLTCL1 (106864868): clathrin heavy chain 2 isoform X1 [K04646]
- AP2A2 (106851545): AP-2 complex subunit alpha-2 isoform X1 [K11824]
- AP2B1 (106853343): AP-2 complex subunit beta isoform X1 [K11825]
- AP2M1 (106850351): AP-2 complex subunit mu [K11826]
- AP2S1 (106864386): AP-2 complex subunit sigma [K11827]
- EHD2 (106863915): LOW QUALITY PROTEIN: EH domain-containing protein 2 [K12469]
- TGFBR1 (106853946): TGF-beta receptor type-1 [K04674; EC 2.7.11.30]
- TGFBR2 (106857782): TGF-beta receptor type-2 [K04388; EC 2.7.11.30]
- 106850468: TGF-beta receptor type-2-like [K04388; EC 2.7.11.30]
- ZFYVE9 (106849780): zinc finger FYVE domain-containing protein 9 [K04679]
- ZFYVE16 (106861527): zinc finger FYVE domain-containing protein 16 [K04679]
- PML (106861050): protein PML [K10054; EC 2.3.2.-]
- SMAD2 (106865043): mothers against decapentaplegic homolog 2 isoform X1 [K04500]
- SMAD3 (106852157): mothers against decapentaplegic homolog 3 isoform X1 [K23605]
- TFRC (106850386): transferrin receptor protein 1 [K06503]
- EGFR (106860008): epidermal growth factor receptor [K04361; EC 2.7.10.1]
- PDGFRA (106851489): platelet-derived growth factor receptor alpha [K04363; EC 2.7.10.1]
- FGFR2 (106859491): fibroblast growth factor receptor 2 isoform X1 [K05093; EC 2.7.10.1]
- FGFR3 (106865281): fibroblast growth factor receptor 3 [K05094; EC 2.7.10.1]
- FGFR4 (106853000): fibroblast growth factor receptor 4 isoform X1 [K05095; EC 2.7.10.1]
- IGF1R (106852146): insulin-like growth factor 1 receptor isoform X1 [K05087; EC 2.7.10.1]
- CBL (106858164): E3 ubiquitin-protein ligase CBL [K04707; EC 2.3.2.27]
- CBLB (106861371): E3 ubiquitin-protein ligase CBL-B isoform X1 [K22517; EC 2.3.2.27]
- SH3KBP1 (106852875): SH3 domain-containing kinase-binding protein 1 isoform X1 [K12470]
- SH3GL1 (106859741): endophilin-A2 isoform X1 [K11247]
- SH3GL3 (106860080): endophilin-A3 [K11247]
- SH3GL2 (106851052): endophilin-A1 [K11247]
- SH3GLB1 (106857635): endophilin-B1 isoform X1 [K11248]
- SH3GLB2 (106851337): endophilin-B2 [K21269]
- AMPH (106863225): amphiphysin isoform X1 [K12562]
- BIN1 (106861391): myc box-dependent-interacting protein 1 isoform X1 [K12562]
- EPN3 (106854348): epsin-3 isoform X1 [K12471]
- EPN2 (106850181): epsin-2 isoform X1 [K12471]
- EPS15 (106849789): epidermal growth factor receptor substrate 15 isoform X1 [K12472]
- EPS15L1 (106857125): epidermal growth factor receptor substrate 15-like 1 isoform X1 [K12472]
- SPART (106848775): spartin isoform X1 [K19366]
- NEDD4 (106851841): E3 ubiquitin-protein ligase NEDD4 isoform X1 [K10591; EC 2.3.2.26]
- NEDD4L (106863658): E3 ubiquitin-protein ligase NEDD4-like isoform X1 [K13305; EC 2.3.2.26]
- MDM2 (106855290): E3 ubiquitin-protein ligase Mdm2 isoform X1 [K06643; EC 2.3.2.27]
- TRAF6 (106851517): TNF receptor-associated factor 6 [K03175; EC 2.3.2.27]
- ITCH (106859182): E3 ubiquitin-protein ligase Itchy homolog isoform X1 [K05632; EC 2.3.2.26]
- SMURF1 (106849829): E3 ubiquitin-protein ligase SMURF1 isoform X1 [K04678; EC 2.3.2.26]
- SMURF2 (106856954): E3 ubiquitin-protein ligase SMURF2 [K04678; EC 2.3.2.26]
- WWP1 (106849856): NEDD4-like E3 ubiquitin-protein ligase WWP1 isoform X1 [K05633; EC 2.3.2.26]
- LDLRAP1 (106858797): low density lipoprotein receptor adapter protein 1 [K12474]
- 106860380: low density lipoprotein receptor adapter protein 1-like isoform X1 [K12474]
- DAB2 (106852720): disabled homolog 2 isoform X1 [K12475]
- 106854432: C-C chemokine receptor type 5-like [K04180]
- 106854486: C-C chemokine receptor type 5-like [K04180]
- 106860274: C-X-C chemokine receptor type 2-like [K05050]
- CXCR4 (106849899): C-X-C chemokine receptor type 4 [K04189]
- GRK7 (106854173): G protein-coupled receptor kinase 7 [K00909; EC 2.7.11.14]
- GRK3 (106852347): beta-adrenergic receptor kinase 2 [K00910; EC 2.7.11.15]
- GRK2 (106854669): beta-adrenergic receptor kinase 1 [K00910; EC 2.7.11.15]
- GRK6 (106852994): G protein-coupled receptor kinase 6 isoform X1 [K08291; EC 2.7.11.16]
- GRK5 (106859484): G protein-coupled receptor kinase 5 isoform X1 [K08291; EC 2.7.11.16]
- GRK4 (106865301): G protein-coupled receptor kinase 4 [K08291; EC 2.7.11.16]
- ARRB1 (106856608): beta-arrestin-1 isoform X1 [K04439]
- WASL (106854070): neural Wiskott-Aldrich syndrome protein isoform X1 [K23612]
- ACTR2 (106863644): actin-related protein 2 [K17260]
- ACTR3 (106849918): actin-related protein 3 [K18584]
- ACTR3B (106850700): actin-related protein 3B [K18584]
- ARPC1A (106849850): actin-related protein 2/3 complex subunit 1A [K05757]
- ARPC1B (106849862): actin-related protein 2/3 complex subunit 1B [K05757]
- ARPC2 (106860288): actin-related protein 2/3 complex subunit 2 [K05758]
- ARPC3 (106852370): actin-related protein 2/3 complex subunit 3 [K05756]
- ARPC4 (106850870): actin-related protein 2/3 complex subunit 4 [K05755]
- ARPC5 (106859455): actin-related protein 2/3 complex subunit 5 [K05754]
- ARPC5L (106855362): actin-related protein 2/3 complex subunit 5-like protein [K05754]
- WIPF2 (106858728): WAS/WASL-interacting protein family member 2 [K19475]
- WIPF3 (106864329): WAS/WASL-interacting protein family member 3 [K19475]
- WIPF1 (106855488): WAS/WASL-interacting protein family member 1 [K19475]
- HSPA8 (106857479): heat shock cognate 71 kDa protein [K03283]
- DNAJC6 (106862221): putative tyrosine-protein phosphatase auxilin [K09526]
- WASHC4 (106853627): WASH complex subunit 7 isoform X1 [K18465]
- WASHC5 (106849515): WASH complex subunit strumpellin [K18464]
- WASHC2C (106852597): WASH complex subunit FAM21C isoform X1 [K18462]
- WASHC1 (106849404): WAS protein family homolog 1 [K18461]
- WASHC3 (106853664): WASH complex subunit CCDC53 isoform X1 [K18463]
- CAPZA2 (106862904): F-actin-capping protein subunit alpha-2 [K10364]
- CAPZA1 (106863876): F-actin-capping protein subunit alpha-1 [K10364]
- CAPZB (106856396): F-actin-capping protein subunit beta isoform X1 [K10365]
- VPS29 (106852410): vacuolar protein sorting-associated protein 29 isoform X1 [K18467]
- VPS26A (106857316): vacuolar protein sorting-associated protein 26A [K18466]
- VPS26B (106857485): vacuolar protein sorting-associated protein 26B [K18466]
- VPS35 (106856794): vacuolar protein sorting-associated protein 35 [K18468]
- SNX12 (106853760): sorting nexin-12 isoform X1 [K17918]
- SNX3 (106860167): sorting nexin-3 isoform X1 [K17918]
- USP8 (106860057): ubiquitin carboxyl-terminal hydrolase 8 isoform X1 [K11839; EC 3.4.19.12]
- STAMBP (106862882): STAM-binding protein isoform X1 [K11866; EC 3.4.19.12]
- RAB7A (106861835): ras-related protein Rab-7a [K07897; EC 3.6.5.2]
- HGS (106859944): hepatocyte growth factor-regulated tyrosine kinase substrate isoform X1 [K12182]
- STAM2 (106863708): signal transducing adapter molecule 2 isoform X1 [K04705]
- STAM (106863720): LOW QUALITY PROTEIN: signal transducing adapter molecule 1 [K04705]
- TSG101 (106853200): tumor susceptibility gene 101 protein isoform X1 [K12183]
- MVB12B (106855413): multivesicular body subunit 12B [K12186]
- VPS28 (106864182): vacuolar protein sorting-associated protein 28 homolog [K12184]
- VPS37B (106852363): vacuolar protein sorting-associated protein 37B [K12185]
- VPS37D (106862542): vacuolar protein sorting-associated protein 37D isoform X1 [K12185]
- VPS37C (106854685): vacuolar protein sorting-associated protein 37C [K12185]
- VPS37A (106851486): vacuolar protein sorting-associated protein 37A [K12185]
- VPS36 (106848750): vacuolar protein-sorting-associated protein 36 [K12190]
- VPS25 (106858719): vacuolar protein-sorting-associated protein 25 [K12189]
- CHMP6 (106859914): charged multivesicular body protein 6 [K12195]
- CHMP4B (106853067): charged multivesicular body protein 4b [K12194]
- CHMP4C (106849848): charged multivesicular body protein 4c [K24782]
- CHMP2A (106864100): charged multivesicular body protein 2a [K12191]
- CHMP2B (106862204): charged multivesicular body protein 2b [K12192]
- CHMP7 (106863434): charged multivesicular body protein 7 [K15053]
- VPS4B (106850826): vacuolar protein sorting-associated protein 4B isoform X1 [K12196]
- VPS4A (106861281): vacuolar protein sorting-associated protein 4A [K12196]
- VTA1 (106860676): vacuolar protein sorting-associated protein VTA1 homolog isoform X1 [K12199]
- CHMP1B (106860322): charged multivesicular body protein 1b [K12197]
- CHMP1A (106852035): charged multivesicular body protein 1a isoform X1 [K12197]
- CHMP5 (106855661): charged multivesicular body protein 5 [K12198]
- IST1 (106861278): IST1 homolog isoform X1 [K19476]
- PDCD6IP (106860005): programmed cell death 6-interacting protein isoform X1 [K12200]
- SPG21 (106852166): maspardin [K19367]
- IGF2R (106851870): cation-independent mannose-6-phosphate receptor [K06564]
- SNX1 (106861556): sorting nexin-1 [K17917]
- SNX2 (106851997): sorting nexin-2 isoform X1 [K17917]
- SNX5 (106857281): sorting nexin-5 isoform X1 [K17920]
- SNX6 (106862152): sorting nexin-6 [K17920]
- SRC (106857764): proto-oncogene tyrosine-protein kinase Src [K05704; EC 2.7.10.2]
- HRAS (106851547): GTPase HRas [K02833]
- 106864236: interleukin-2 receptor subunit alpha-like [K05068]
- IL2RB (106858521): interleukin-2 receptor subunit beta [K05069]
- IL2RG (106853684): cytokine receptor common subunit gamma [K05070]
- RHOA (106849172): transforming protein RhoA [K04513]
- 106864610: LOW QUALITY PROTEIN: class I histocompatibility antigen, F10 alpha chain-like [K06751]
- 106864696: class I histocompatibility antigen, F10 alpha chain-like [K06751]
- 106864697: class I histocompatibility antigen, F10 alpha chain-like [K06751]
- 106850603: riboflavin-binding protein-like [K13649]
- 106856626: folate receptor alpha-like [K13649]
- 106861737: folate receptor gamma-like [K13649]
- CAV1 (106863114): caveolin-1 [K06278]
- CAV2 (106863115): caveolin-2 [K12958]
- CAV3 (106850464): caveolin-3 [K12959]
- EHD3 (106853917): EH domain-containing protein 3 [K12476]
- EHD4 (106848991): EH domain-containing protein 4 [K12477]
- EEA1 (106860960): early endosome antigen 1 isoform X1 [K12478]
- RAB5A (106857354): ras-related protein Rab-5A [K07887]
- RAB5C (106858645): ras-related protein Rab-5C [K07889]
- RABEP1 (106860245): rab GTPase-binding effector protein 1 isoform X1 [K12480]
- RBSN (106851882): rabenosyn-5 isoform X1 [K12481]
- RAB4A (106852492): ras-related protein Rab-4A [K07879]
- RUFY1 (106859586): RUN and FYVE domain-containing protein 1 isoform X1 [K12482]
- RUFY2 (106857333): RUN and FYVE domain-containing protein 2 isoform X1 [K12482]
- VPS45 (106862363): vacuolar protein sorting-associated protein 45 [K12479]
- SNX4 (106850466): sorting nexin-4 [K17919]
- RAB31 (106850125): ras-related protein Rab-31 [K07891]
- RAB22A (106851717): ras-related protein Rab-22A [K07891]
- RAB10 (106860391): ras-related protein Rab-10 [K07903]
- 106851948: ras-related protein Rab-10-like [K07903]
- RAB8A (106857122): ras-related protein Rab-8A [K07901]
- RAB35 (106864893): ras-related protein Rab-35 [K07876]
- 106861142: ras-related protein Rab-11A-like [K07904]
- RAB11A (106852179): ras-related protein Rab-11A [K07904]
- RAB11B (106858012): ras-related protein Rab-11B [K07905]
- RAB11FIP2 (106850897): rab11 family-interacting protein 2 [K12484]
- RAB11FIP1 (106862044): rab11 family-interacting protein 1 [K12484]
- RAB11FIP5 (106862438): rab11 family-interacting protein 5 [K12484]
- ZFYVE27 (106859030): protrudin [K19368]
- KIF5C (106862554): kinesin heavy chain isoform 5C [K10396; EC 5.6.1.3]
- KIF5A (106862636): kinesin heavy chain isoform 5A [K10396; EC 5.6.1.3]
- KIF5B (106855574): kinesin-1 heavy chain [K10396; EC 5.6.1.3]
- RAB11FIP4 (106854304): rab11 family-interacting protein 4 isoform X1 [K12485]
- RAB11FIP3 (106860611): rab11 family-interacting protein 3 isoform X1 [K12485]
- PARD3 (106855558): partitioning defective 3 homolog isoform X1 [K04237]
- PARD6G (106852507): partitioning defective 6 homolog gamma [K06093]
- PARD6B (106853051): partitioning defective 6 homolog beta [K06093]
- PARD6A (106860931): partitioning defective 6 homolog alpha [K06093]
- PRKCZ (106857709): protein kinase C zeta type isoform X1 [K18952; EC 2.7.11.13]
- PRKCI (106859643): protein kinase C iota type isoform X1 [K06069; EC 2.7.11.13]
- CDC42 (106856405): cell division control protein 42 homolog [K04393]
- SMAP1 (106849563): stromal membrane-associated protein 1 [K12486]
- GIT1 (106853318): ARF GTPase-activating protein GIT1 isoform X1 [K05737]
- GIT2 (106852425): ARF GTPase-activating protein GIT2 isoform X1 [K12487]
- ASAP2 (106865124): arf-GAP with SH3 domain, ANK repeat and PH domain-containing protein 2 isoform X1 [K12488]
- ASAP1 (106856635): arf-GAP with SH3 domain, ANK repeat and PH domain-containing protein 1 [K12488]
- ASAP3 (106861851): arf-GAP with SH3 domain, ANK repeat and PH domain-containing protein 3 [K12488]
- ACAP3 (106858856): arf-GAP with coiled-coil, ANK repeat and PH domain-containing protein 3 [K12489]
- ACAP2 (106860807): arf-GAP with coiled-coil, ANK repeat and PH domain-containing protein 2 isoform X1 [K12489]
- ARAP1 (106856588): arf-GAP with Rho-GAP domain, ANK repeat and PH domain-containing protein 1 isoform X1 [K18439]
- ARAP2 (106850014): arf-GAP with Rho-GAP domain, ANK repeat and PH domain-containing protein 2 isoform X1 [K18440]
- ARAP3 (106861321): arf-GAP with Rho-GAP domain, ANK repeat and PH domain-containing protein 3 isoform X1 [K12490]
- AGAP3 (106861802): LOW QUALITY PROTEIN: arf-GAP with GTPase, ANK repeat and PH domain-containing protein 3 [K12491]
- AGAP1 (106861982): arf-GAP with GTPase, ANK repeat and PH domain-containing protein 1 isoform X1 [K12491]
- AGAP2 (106862644): arf-GAP with GTPase, ANK repeat and PH domain-containing protein 2 [K17848]
- ARFGAP1 (106851711): ADP-ribosylation factor GTPase-activating protein 1 isoform X1 [K12492]
- ARFGAP3 (106860953): ADP-ribosylation factor GTPase-activating protein 3 isoform X1 [K12493]
- ARFGAP2 (106856514): ADP-ribosylation factor GTPase-activating protein 2 [K12493]
- PSD2 (106860018): PH and SEC7 domain-containing protein 2 [K12494]
- PSD (106855331): PH and SEC7 domain-containing protein 1 [K12494]
- PSD3 (106856782): PH and SEC7 domain-containing protein 3 isoform X1 [K12494]
- IQSEC1 (106863812): IQ motif and SEC7 domain-containing protein 1 isoform X1 [K12495]
- IQSEC3 (106849407): IQ motif and SEC7 domain-containing protein 3 [K12495]
- CYTH4 (106858573): cytohesin-4 [K18441]
- CYTH2 (106863936): cytohesin-2 [K18441]
- CYTH3 (106849114): cytohesin-3 isoform X1 [K18441]
- CYTH1 (106859949): cytohesin-1 isoform X1 [K18441]
- ARFGEF2 (106853060): brefeldin A-inhibited guanine nucleotide-exchange protein 2 isoform X1 [K18442]
- ARFGEF1 (106851228): brefeldin A-inhibited guanine nucleotide-exchange protein 1 isoform X1 [K18442]
- GBF1 (106855329): Golgi-specific brefeldin A-resistance guanine nucleotide exchange factor 1 isoform X1 [K18443]
- ARF1 (106851610): ADP-ribosylation factor 1 [K07937]
- ARF3 (106862671): ADP-ribosylation factor 3 isoform X1 [K07938]
- ARF4 (106863582): ADP-ribosylation factor 4 [K07939]

Compounds on the reference map, across all species
GDP; GTP; 1-Phosphatidyl-1D-myo-inositol 3-phosphate; 1-Phosphatidyl-D-myo-inositol 4,5-bisphosphate; Phosphatidylinositol-3,4,5-trisphosphate; 1-Phosphatidyl-1D-myo-inositol 3,5-bisphosphate

This pathway is Endocytosis - Sturnus vulgaris (common starling).
KEGG pathway svg04144
Class: Cellular Processes > Transport and catabolism

Endocytosis is a mechanism for cells to remove ligands, nutrients, and plasma membrane (PM) proteins, and lipids from the cell surface, bringing them into the cell interior. Transmembrane proteins entering through clathrin-dependent endocytosis (CDE) have sequences in their cytoplasmic domains that bind to the APs (adaptor-related protein complexes) and enable their rapid removal from the PM. In addition to APs and clathrin, there are numerous accessory proteins including dynamin. Depending on the various proteins that enter the endosome membrane, these cargoes are sorted to distinct destinations. Some cargoes, such as nutrient receptors, are recycled back to the PM. Ubiquitylated membrane proteins, such as activated growth-factor receptors, are sorted into intraluminal vesicles and eventually end up in the lysosome lumen via multivesicular endosomes (MVEs). There are distinct mechanisms of clathrin-independent endocytosis (CIE) depending upon the cargo and the cell type.

Related pathways
- Cytokine-cytokine receptor interaction; Phosphatidylinositol signaling system; SNARE interactions in vesicular transport; Lysosome; TGF-beta signaling pathway
